Exchange and demand reactions in Mycobacterium parafortuitum CCUG 20999
Subsystem of EMBL GEMs Mycobacterium parafortuitum CCUG 20999, a genome-scale metabolic model of Mycobacterium parafortuitum CCUG 20999. It holds 149 reactions.

Boundary reactions, extracellular space, both ways: (S)-Propane-1,2-diol; D-Glucose; H2O; H+; 2-Phosphoglycolate; L-Leucine; 3-Methylbutanoic acid; L-Alanine; Chloride; L-alanine-D-glutamate-meso-2,6-diaminoheptanedioate-D-alanine; L-Arabinose; L Arabinitol; 4-Aminobutanoate; Acetaldehyde; Choline; Phosphate; Acetyl-cystine-bimane; Adenosine; Inosine; Ammonium; Acetamide; Agmatine; 2-Oxoglutarate; L-Malate; L-Asparagine; L-Cysteine; D-Alanine; L-Glutamine; Glycine; L-Serine; L-Arginine; Allantoin; Maltose; Amylose (n=300 repeat units, alpha-1,4-glc); N-Acetyl-D-glucosamine(anhydrous)N-Acetylmuramic acid; D Arabinose; Fe3+; L-Lysine; Ornithine; L-Ascorbate; L-Aspartate; Arsenite; Arsenate; Potassium; L-Proline; Bimane; R R 2 3 Butanediol; Butanesulfonate; Butanesulfonate; Calcium; 1,5-Diaminopentane; Cellulose (n=6 repeating units); Choline sulfate; Citrate; Magnesium; Mn2+; Co2+; Zinc; Succinate; CO2; L-Carnitine; Cytosine; Crotonobetaine; Cu2+; Cyanate; O2; L-Glutamate; Diacetyl; Deoxyadenosine; Decanoate (n-C10:0); 2-Dehydro-3-deoxy-D-gluconate; D-Lactate; D-Serine; Ethanolamine; Ethanesulfonate; Ethanesulfonate; Fe2+; Enterochelin; Formamide; Folate; D-Fructose; Fumarate; D-Galactarate; Galactitol; D-Gluconate; D-Glucuronate; Beta-1,3/1,4-glucan (Barley, n=6, Glc beta1->3,4 Glc); Beta-1,3/1,4-glucan (Barley, n=4, Glc beta1->3,4 Glc); Glycine betaine; Glycolate; Glycogen (n=1500 repeat units) (glc alpha 1,4/6 glc); Guanosine; Guanine; Hydrogen sulfide; 3-hydroxycinnamic acid; Protoheme; Hexanesulfonate; L-Histidine; 4-Hydroxyphenylacetate; 3-(3-hydroxy-phenyl)propionate; Hypoxanthine; Taurine; L-Idonate; L-Isoleucine; Myo-Inositol; Isethionic acid; Isethionate; Lactose; L-Lactate; Laminaribiose; Maltoheptaose; Melibiose; Molybdate; Undecaprenyl-diphospho-N-acetylmuramoyl-(N-acetylglucosamine)-L-ala-D-glu-meso-2,6-diaminopimeloyl-D-ala-D-ala; Methanesulfonate; Nitrous oxide; Nitrite; Nitrate; Nitric oxide; Undecaprenyl diphosphate galactose-rhamnose-mannose-abequose-acetyl; Octanoate (n-C8:0); Phenylacetaldehyde; Phenylacetic acid; Phthiocerol dimycocerosate A (Mtb); (R)-Pantothenate; Phenol phthiocerol dimycocerosate (Mtb); Sulfate; Urate; L-Valine; Ribitol; Spermidine; Urea; D-Ribose; Salmochelin-S4; D-Sorbitol; Shikimate; Sulfur; Sulfoacetate; Trehalose; Thiosulfate; Uracil; Xanthine; Xanthosine; Xylotriose; D-Xylose; Xylobiose.
Boundary reactions, cytosol, leaves the system: 4-Hydroxy-benzyl alcohol; Bis-molybdopterin guanine dinucleotide; Siroheme.